AGORA2 Corynebacterium jeikeium Cj30184 10: Tyrosine metabolism
Organism: Corynebacterium jeikeium Cj30184 10
5 reactions and 6 genes.

- 5-Carboxy-2-oxohept-3-enedioate + proton => 2-Hydroxyhepta-2-4-dienedioate + Carbon dioxide in the cytosol. 5 carboxy 2 oxohept 3 enedioate decarboxylation (EC 4.1.1.68), encoded by JQ45_RS05140.
- 2-Hydroxyhepta-2-4-dienedioate <=> 2-Oxohept-3-ene-1,7-dioate in the cytosol. 2-hydroxyhepta-2,4-diene-1,7-dioate isomerase (EC 4.1.1.68), encoded by JQ45_RS05140.
- L-Arogenate + Nicotinamide adenine dinucleotide <=> Carbon dioxide + Nicotinamide adenine dinucleotide - reduced + L-tyrosine in the cytosol. Arogenate dehydrogenase (NAD+) (EC 1.3.1.43), encoded by JQ45_RS06230.
- L-Arogenate + Nicotinamide adenine dinucleotide phosphate <=> Carbon dioxide + Nicotinamide adenine dinucleotide phosphate - reduced + L-tyrosine in the cytosol. Arogenate dehydrogenase (NADP+) (EC 1.3.1.78), encoded by JQ45_RS06230.
- 2-Oxoglutarate + L-tyrosine <=> 3-(4-hydroxyphenyl)pyruvate + L-glutamate in the cytosol. Tyrosine Transaminase (EC 2.6.1.1, 2.6.1.5, 2.6.1.57, 2.6.1.9), encoded by (JQ45_RS07645 or JQ45_RS11450) or (JQ45_RS06455 and JQ45_RS04280).